A KEGG organism pathway
Organism: Corynebacterium halotolerans (Prokaryotes > Bacteria > Actinomycetota > Corynebacterium)
The steps and any description are KEGG's general ones. This genome's genes are matched to them by orthology.

Reaction sequence 1
(1) 5-Phospho-alpha-D-ribose 1-diphosphate + L-Glutamine => 5-Phosphoribosylamine. 5-Phosphoribosylamine + Diphosphate + L-Glutamate <=> L-Glutamine + 5-Phospho-alpha-D-ribose 1-diphosphate + H2O (R01072, EC 2.4.2.14). Catalysed by amidophosphoribosyltransferase: A605_11865.
(2) 5-Phosphoribosylamine => 5'-Phosphoribosylglycinamide. ATP + 5-Phosphoribosylamine + Glycine <=> ADP + Orthophosphate + 5'-Phosphoribosylglycinamide (R04144, EC 6.3.4.13). Catalysed by phosphoribosylamine---glycine ligase: A605_11965.
(3) 5'-Phosphoribosylglycinamide => 5'-Phosphoribosyl-N-formylglycinamide. 10-Formyltetrahydrofolate + 5'-Phosphoribosylglycinamide <=> Tetrahydrofolate + 5'-Phosphoribosyl-N-formylglycinamide (R04325, EC 2.1.2.2). Catalysed by phosphoribosylglycinamide formyltransferase 1: A605_04275. Alternatively: Formate + ATP + 5'-Phosphoribosylglycinamide <=> ADP + Orthophosphate + 5'-Phosphoribosyl-N-formylglycinamide (R06974, EC 6.3.1.21). Catalysed by phosphoribosylglycinamide formyltransferase 2: purT (A605_12540).
(4) 5'-Phosphoribosyl-N-formylglycinamide => 2-(Formamido)-N1-(5'-phosphoribosyl)acetamidine. ATP + 5'-Phosphoribosyl-N-formylglycinamide + L-Glutamine + H2O <=> ADP + Orthophosphate + 2-(Formamido)-N1-(5'-phosphoribosyl)acetamidine + L-Glutamate (R04463, EC 6.3.5.3). Catalysed by phosphoribosylformylglycinamidine synthase subunit PurS: A605_11905; phosphoribosylformylglycinamidine synthase subunit PurQ / glutaminase: A605_11900; phosphoribosylformylglycinamidine synthase subunit PurL: A605_11895.
(5) 2-(Formamido)-N1-(5'-phosphoribosyl)acetamidine => Aminoimidazole ribotide. ATP + 2-(Formamido)-N1-(5'-phosphoribosyl)acetamidine <=> ADP + Orthophosphate + Aminoimidazole ribotide (R04208, EC 6.3.3.1). Catalysed by phosphoribosylformylglycinamidine cyclo-ligase: A605_11860.
(6) Aminoimidazole ribotide => 5-Carboxyamino-1-(5-phospho-D-ribosyl)imidazole. ATP + Aminoimidazole ribotide + HCO3- <=> ADP + Orthophosphate + 5-Carboxyamino-1-(5-phospho-D-ribosyl)imidazole (R07404, EC 6.3.4.18). Catalysed by 5-(carboxyamino)imidazole ribonucleotide synthase: A605_03435.
(7) 5-Carboxyamino-1-(5-phospho-D-ribosyl)imidazole <=> 1-(5-Phospho-D-ribosyl)-5-amino-4-imidazolecarboxylate (R07405, EC 5.4.99.18). Catalysed by 5-(carboxyamino)imidazole ribonucleotide mutase: A605_03445.
(8) 1-(5-Phospho-D-ribosyl)-5-amino-4-imidazolecarboxylate <=> 1-(5'-Phosphoribosyl)-5-amino-4-(N-succinocarboxamide)-imidazole. ATP + 1-(5-Phospho-D-ribosyl)-5-amino-4-imidazolecarboxylate + L-Aspartate <=> ADP + Orthophosphate + 1-(5'-Phosphoribosyl)-5-amino-4-(N-succinocarboxamide)-imidazole (R04591, EC 6.3.2.6). Catalysed by phosphoribosylaminoimidazole-succinocarboxamide synthase: A605_11940.
(9) 1-(5'-Phosphoribosyl)-5-amino-4-(N-succinocarboxamide)-imidazole <=> 1-(5'-Phosphoribosyl)-5-amino-4-imidazolecarboxamide. 1-(5'-Phosphoribosyl)-5-amino-4-(N-succinocarboxamide)-imidazole <=> Fumarate + 1-(5'-Phosphoribosyl)-5-amino-4-imidazolecarboxamide (R04559, EC 4.3.2.2). Catalysed by adenylosuccinate lyase: A605_11950.
(10) 1-(5'-Phosphoribosyl)-5-amino-4-imidazolecarboxamide => 1-(5'-Phosphoribosyl)-5-formamido-4-imidazolecarboxamide. 10-Formyltetrahydrofolate + 1-(5'-Phosphoribosyl)-5-amino-4-imidazolecarboxamide <=> Tetrahydrofolate + 1-(5'-Phosphoribosyl)-5-formamido-4-imidazolecarboxamide (R04560, EC 2.1.2.3). Catalysed by phosphoribosylaminoimidazolecarboxamide formyltransferase / IMP cyclohydrolase: purH (A605_04280).
(11) 1-(5'-Phosphoribosyl)-5-formamido-4-imidazolecarboxamide <=> IMP. IMP + H2O <=> 1-(5'-Phosphoribosyl)-5-formamido-4-imidazolecarboxamide (R01127, EC 3.5.4.10). Catalysed by phosphoribosylaminoimidazolecarboxamide formyltransferase / IMP cyclohydrolase: purH.

Reaction sequence 2 (genes listed for only part of it)
(1) AMP => IMP. Reaction R00181. No gene is listed for this step.
(2) IMP => Inosine. IMP + H2O <=> Inosine + Orthophosphate (R01126, EC 3.1.3.5). Catalysed by 5'-nucleotidase: A605_08040; 5'-nucleotidase: A605_10055.
(3) From the substrate of step 1: AMP => Adenosine. AMP + H2O <=> Adenosine + Orthophosphate (R00183, EC 3.1.3.5). Catalysed by 5'-nucleotidase: A605_08040; 5'-nucleotidase: A605_10055.
(4) Adenosine => Inosine. Adenosine + H2O <=> Inosine + Ammonia (R01560, EC 3.5.4.4). Catalysed by adenosine deaminase: A605_03200; purine-nucleoside/S-methyl-5'-thioadenosine phosphorylase / adenosine deaminase: A605_09440.
(5) Inosine <=> Hypoxanthine. Inosine + Orthophosphate <=> Hypoxanthine + alpha-D-Ribose 1-phosphate (R01863, EC 2.4.2.1). Catalysed by purine-nucleoside/S-methyl-5'-thioadenosine phosphorylase / adenosine deaminase: A605_09440.
(6) Hypoxanthine => Xanthine. Hypoxanthine + NAD+ + H2O <=> Xanthine + NADH + H+ (R01768, EC 1.17.1.4). Catalysed by xanthine dehydrogenase YagR molybdenum-binding subunit: A605_09885; xanthine dehydrogenase YagS FAD-binding subunit: A605_09890; xanthine dehydrogenase YagT iron-sulfur-binding subunit: A605_09895.
(7) Xanthine => Urate. Xanthine + NAD+ + H2O <=> Urate + NADH + H+ (R02103, EC 1.17.1.4). Catalysed by xanthine dehydrogenase YagR molybdenum-binding subunit: A605_09885; xanthine dehydrogenase YagS FAD-binding subunit: A605_09890; xanthine dehydrogenase YagT iron-sulfur-binding subunit: A605_09895.

Reaction sequence 3
(1) IMP => Xanthosine 5'-phosphate. IMP + NAD+ + H2O <=> Xanthosine 5'-phosphate + NADH + H+ (R01130, EC 1.1.1.205). Catalysed by IMP dehydrogenase: A605_02980, A605_02985.
(2) Xanthosine 5'-phosphate => GMP. ATP + Xanthosine 5'-phosphate + Ammonia <=> AMP + Diphosphate + GMP (R01230, EC 6.3.5.2). Catalysed by GMP synthase (glutamine-hydrolysing): guaA (A605_02995), A605_07525. Alternatively: ATP + Xanthosine 5'-phosphate + L-Glutamine + H2O <=> AMP + Diphosphate + GMP + L-Glutamate (R01231, EC 6.3.5.2). Catalysed by GMP synthase (glutamine-hydrolysing): guaA, A605_07525.
(3) GMP <=> GDP. ATP + GMP <=> ADP + GDP (R00332, EC 2.7.4.8). Catalysed by guanylate kinase: gmk (A605_07805).
(4) GDP <=> GTP. ATP + GDP <=> ADP + GTP (R00330, EC 2.7.4.6). Catalysed by nucleoside-diphosphate kinase: ndk (A605_10980).

Reaction sequence 4
(1) IMP => N6-(1,2-Dicarboxyethyl)-AMP. GTP + IMP + L-Aspartate <=> GDP + Orthophosphate + N6-(1,2-Dicarboxyethyl)-AMP (R01135, EC 6.3.4.4). Catalysed by adenylosuccinate synthase: A605_12545.
(2) N6-(1,2-Dicarboxyethyl)-AMP => AMP. N6-(1,2-Dicarboxyethyl)-AMP <=> Fumarate + AMP (R01083, EC 4.3.2.2). Catalysed by adenylosuccinate lyase: A605_11950.
(3) AMP <=> ADP. ATP + AMP <=> 2 ADP (R00127, EC 2.7.4.3). Catalysed by adenylate kinase: adk (A605_02665).
(4) ADP <=> ATP. ATP + NDP <=> ADP + Nucleoside triphosphate (R00331, EC 2.7.4.6). Catalysed by nucleoside-diphosphate kinase: ndk.

Reaction sequence 5
(1) ADP => dADP. dADP + Thioredoxin disulfide + H2O <=> Thioredoxin + ADP (R02017, EC 1.17.4.1). Catalysed by ribonucleoside-diphosphate reductase alpha chain: A605_11645; ribonucleoside-diphosphate reductase beta chain: A605_05165.
(2) dADP <=> dATP. ATP + dADP <=> ADP + dATP (R01137, EC 2.7.4.6). Catalysed by nucleoside-diphosphate kinase: ndk.
(3) New starting compound: GDP => dGDP. dGDP + Thioredoxin disulfide + H2O <=> GDP + Thioredoxin (R02019, EC 1.17.4.1). Catalysed by ribonucleoside-diphosphate reductase alpha chain: A605_11645; ribonucleoside-diphosphate reductase beta chain: A605_05165.
(4) dGDP <=> dGTP. ATP + dGDP <=> ADP + dGTP (R01857, EC 2.7.4.6). Catalysed by nucleoside-diphosphate kinase: ndk.
(5) New starting compound: CDP => dCDP. dCDP + Thioredoxin disulfide + H2O <=> Thioredoxin + CDP (R02024, EC 1.17.4.1). Catalysed by ribonucleoside-diphosphate reductase alpha chain: A605_11645; ribonucleoside-diphosphate reductase beta chain: A605_05165.
(6) dCDP => dCTP. ATP + dCDP <=> ADP + dCTP (R02326, EC 2.7.4.6). Catalysed by nucleoside-diphosphate kinase: ndk.
(7) New starting compound: UDP => dUDP. dUDP + Thioredoxin disulfide + H2O <=> Thioredoxin + UDP (R02018, EC 1.17.4.1). Catalysed by ribonucleoside-diphosphate reductase alpha chain: A605_11645; ribonucleoside-diphosphate reductase beta chain: A605_05165.
(8) dUDP => dUTP. ATP + dUDP <=> ADP + dUTP (R02331, EC 2.7.4.6). Catalysed by nucleoside-diphosphate kinase: ndk.

Reaction sequence 6 (genes listed for only part of it)
(1) GMP => Guanosine. GMP + H2O <=> Guanosine + Orthophosphate (R01227, EC 3.1.3.5). Catalysed by 5'-nucleotidase: A605_08040; 5'-nucleotidase: A605_10055.
(2) Guanosine <=> Guanine. Guanosine + Orthophosphate <=> Guanine + alpha-D-Ribose 1-phosphate (R02147, EC 2.4.2.1). Catalysed by purine-nucleoside/S-methyl-5'-thioadenosine phosphorylase / adenosine deaminase: A605_09440.
(3) Guanine => Xanthine. Reaction R01676. No gene is listed for this step.
(4) Xanthine => Urate. Reaction R02103 (A605_09885, A605_09890, A605_09895), as in step 7 of reaction sequence 2.

Further reactions
D-Ribose 5-phosphate => 5-Phospho-alpha-D-ribose 1-diphosphate. ATP + D-Ribose 5-phosphate <=> AMP + 5-Phospho-alpha-D-ribose 1-diphosphate (R01049, EC 2.7.6.1). Catalysed by ribose-phosphate pyrophosphokinase: A605_04790.
1-(5'-Phosphoribosyl)-5-amino-4-imidazolecarboxamide <=> 5-Amino-4-imidazolecarboxyamide. 1-(5'-Phosphoribosyl)-5-amino-4-imidazolecarboxamide + Diphosphate <=> 5-Amino-4-imidazolecarboxyamide + 5-Phospho-alpha-D-ribose 1-diphosphate (R04378, EC 2.4.2.7). Catalysed by adenine phosphoribosyltransferase: A605_08055.
AMP => Adenine. AMP + H2O <=> Adenine + D-Ribose 5-phosphate (R00182, EC 3.2.2.4). Catalysed by AMP nucleosidase: A605_00525.
Hypoxanthine => IMP. IMP + Diphosphate <=> Hypoxanthine + 5-Phospho-alpha-D-ribose 1-diphosphate (R01132, EC 2.4.2.8). Catalysed by hypoxanthine phosphoribosyltransferase: A605_12275.
dAMP <=> dADP. ATP + dAMP <=> ADP + dADP (R01547, EC 2.7.4.3). Catalysed by adenylate kinase: adk.
dAMP <=> Deoxyadenosine. dAMP + H2O <=> Deoxyadenosine + Orthophosphate (R02088, EC 3.1.3.5). Catalysed by 5'-nucleotidase: A605_08040; 5'-nucleotidase: A605_10055.
Deoxyadenosine => Deoxyinosine. Deoxyadenosine + H2O <=> Deoxyinosine + Ammonia (R02556, EC 3.5.4.4). Catalysed by adenosine deaminase: A605_03200.
AMP <=> Adenine. AMP + Diphosphate <=> Adenine + 5-Phospho-alpha-D-ribose 1-diphosphate (R00190, EC 2.4.2.7). Catalysed by adenine phosphoribosyltransferase: A605_08055.
Inosine => Hypoxanthine. Inosine + H2O <=> Hypoxanthine + D-Ribose (R01770, EC 3.2.2.2). Catalysed by inosine/uridine nucleosidase: A605_10090.
Adenosine <=> Adenine. Adenosine + Orthophosphate <=> Adenine + alpha-D-Ribose 1-phosphate (R01561, EC 2.4.2.1). Catalysed by purine-nucleoside/S-methyl-5'-thioadenosine phosphorylase / adenosine deaminase: A605_09440.
Xanthine => Xanthosine 5'-phosphate. Xanthosine 5'-phosphate + Diphosphate <=> Xanthine + 5-Phospho-alpha-D-ribose 1-diphosphate (R02142, EC 2.4.2.8). Catalysed by hypoxanthine phosphoribosyltransferase: A605_12275.
Xanthosine 5'-phosphate => Xanthosine. Xanthosine 5'-phosphate + H2O <=> Xanthosine + Orthophosphate (R02719, EC 3.1.3.5). Catalysed by 5'-nucleotidase: A605_08040; 5'-nucleotidase: A605_10055.
Urea => HCO3- + Ammonia. Urea + 2 H2O <=> HCO3- + 2 Ammonia (R13420, EC 3.5.1.5). Catalysed by urease subunit alpha: ureC (A605_09725); urease subunit beta: A605_09720; urease subunit gamma: A605_09715.
ADP => P1,P4-Bis(5'-adenosyl)tetraphosphate. ADP + ATP <=> Orthophosphate + P1,P4-Bis(5'-adenosyl)tetraphosphate (R00126, EC 2.7.7.53). Catalysed by ATP adenylyltransferase: A605_08145.
ATP => 3',5'-Cyclic AMP. ATP <=> 3',5'-Cyclic AMP + Diphosphate (R00089, EC 4.6.1.1). Catalysed by adenylate cyclase: A605_01795.
GMP => IMP. IMP + Ammonia + NADP+ <=> GMP + NADPH + H+ (R01134, EC 1.7.1.7). Catalysed by GMP reductase: A605_12150.
Guanine => GMP. GMP + Diphosphate <=> Guanine + 5-Phospho-alpha-D-ribose 1-diphosphate (R01229, EC 2.4.2.8). Catalysed by hypoxanthine phosphoribosyltransferase: A605_12275.
dGTP => dGMP. dGTP + H2O <=> dGMP + Diphosphate (R01855, EC 3.6.1.-). Catalysed by XTP/dITP diphosphohydrolase: A605_11550.
dGMP <=> Deoxyguanosine. dGMP + H2O <=> Deoxyguanosine + Orthophosphate (R01968, EC 3.1.3.5). Catalysed by 5'-nucleotidase: A605_08040; 5'-nucleotidase: A605_10055.
dGMP <=> dGDP. ATP + dGMP <=> ADP + dGDP (R02090, EC 2.7.4.8). Catalysed by guanylate kinase: gmk.
N6-Succino-2-amino-2'-deoxyadenylate => dZMP. N6-Succino-2-amino-2'-deoxyadenylate <=> dZMP + Fumarate (R12851, EC 4.3.2.2). Catalysed by adenylosuccinate lyase: A605_11950.
dZMP => dZDP. dZMP + ATP <=> dZDP + ADP (R12852, EC 2.7.4.8). Catalysed by guanylate kinase: gmk.
dZDP => dZTP. dZDP + ATP <=> dZTP + ADP (R12853, EC 2.7.4.6). Catalysed by nucleoside-diphosphate kinase: ndk.
dGTP => Deoxyguanosine. dGTP + H2O <=> Deoxyguanosine + Triphosphate (R01856, EC 3.1.5.1). Catalysed by dGTPase: A605_10335.
GTP => Guanosine 3'-diphosphate 5'-triphosphate. ATP + GTP <=> AMP + Guanosine 3'-diphosphate 5'-triphosphate (R00429, EC 2.7.6.5). Catalysed by GTP diphosphokinase / guanosine-3',5'-bis(diphosphate) 3'-diphosphatase: A605_08050.
Guanosine 3'-diphosphate 5'-triphosphate <=> Guanosine 3',5'-bis(diphosphate). Guanosine 3'-diphosphate 5'-triphosphate + H2O <=> Guanosine 3',5'-bis(diphosphate) + Orthophosphate (R03409, EC 3.6.1.11, 3.6.1.40). Catalysed by exopolyphosphatase / guanosine-5'-triphosphate,3'-diphosphate pyrophosphatase: A605_02000, A605_04860.
Guanosine 3',5'-bis(diphosphate) <=> GDP. Guanosine 3',5'-bis(diphosphate) + H2O <=> GDP + Diphosphate (R00336, EC 3.1.7.2). Catalysed by GTP diphosphokinase / guanosine-3',5'-bis(diphosphate) 3'-diphosphatase: A605_08050.
GTP => 3',5'-Cyclic GMP. GTP <=> 3',5'-Cyclic GMP + Diphosphate (R00434, EC 4.6.1.1). Catalysed by adenylate cyclase: A605_01795.
IDP <=> ITP. ATP + IDP <=> ADP + ITP (R00722, EC 2.7.4.6). Catalysed by nucleoside-diphosphate kinase: ndk.
ITP => IMP. ITP + H2O <=> IMP + Diphosphate (R00720, EC 3.6.1.66). Catalysed by XTP/dITP diphosphohydrolase: A605_11550.
alpha-D-Ribose 1-phosphate <=> D-Ribose 5-phosphate (R01057, EC 5.4.2.2). Catalysed by phosphoglucomutase: A605_11705.
XTP => Xanthosine 5'-phosphate. XTP + H2O <=> Xanthosine 5'-phosphate + Diphosphate (R02720, EC 3.6.1.66). Catalysed by XTP/dITP diphosphohydrolase: A605_11550.
dIDP <=> dITP. ATP + dIDP <=> ADP + dITP (R03530, EC 2.7.4.6). Catalysed by nucleoside-diphosphate kinase: ndk.
dITP => 2'-Deoxyinosine 5'-phosphate. dITP + H2O <=> 2'-Deoxyinosine 5'-phosphate + Diphosphate (R03531, EC 3.6.1.66). Catalysed by XTP/dITP diphosphohydrolase: A605_11550.
Sulfate => Adenylyl sulfate. ATP + Sulfate <=> Diphosphate + Adenylyl sulfate (R00529, EC 2.7.7.4). Catalysed by sulfate adenylyltransferase subunit 1: A605_12790; sulfate adenylyltransferase subunit 2: A605_12795.
Adenylyl sulfate => P1,P4-Bis(5'-adenosyl)tetraphosphate. Adenylyl sulfate + ATP <=> Sulfate + P1,P4-Bis(5'-adenosyl)tetraphosphate (R01618, EC 2.7.7.53). Catalysed by ATP adenylyltransferase: A605_08145.

This pathway is Purine metabolism - Corynebacterium halotolerans.
KEGG pathway chn00230
Class: Metabolism > Nucleotide metabolism

Modules complete in this genome
De novo purine biosynthesis, PRPP + glutamine => IMP (M00048)
Adenine ribonucleotide biosynthesis, IMP => ADP,ATP (M00049)
Guanine ribonucleotide biosynthesis, IMP => GDP,GTP (M00050)
Deoxyribonucleotide biosynthesis, ADP/GDP/CDP/UDP => dATP/dGTP/dCTP/dUTP (M00053)
PRPP biosynthesis, ribose-5P => PRPP (M00005)
Adenine ribonucleotide degradation, AMP => Urate (M00958)
